Pathway: Polyketide sugar unit biosynthesis - Thermomonas brevis
KEGG pathway tbv00523
Organism: Thermomonas brevis (Prokaryotes > Bacteria > other Gammaproteobacteria > Thermomonas)
The steps and any description are KEGG's general ones. This genome's genes are matched to them by orthology.
Class: Metabolism > Metabolism of terpenoids and polyketides

dTDP-L-Rha biosynthesis, Glc-1P => dTDP-L-Rha (module M00793, complete in this genome):
(1) D-Glucose 1-phosphate => dTDP-glucose. dTTP + D-Glucose 1-phosphate <=> Diphosphate + dTDP-glucose (R02328, EC 2.7.7.24). Catalysed by glucose-1-phosphate thymidylyltransferase: rfbA (H9L17_13160).
(2) dTDP-glucose => dTDP-4-oxo-6-deoxy-D-glucose. dTDP-glucose <=> dTDP-4-oxo-6-deoxy-D-glucose + H2O (R06513, EC 4.2.1.46). Catalysed by dTDP-glucose 4,6-dehydratase: rfbB (H9L17_13155).
(3) dTDP-4-oxo-6-deoxy-D-glucose <=> dTDP-4-dehydro-beta-L-rhamnose (R06514, EC 5.1.3.13). Catalysed by dTDP-4-dehydrorhamnose 3,5-epimerase: rfbC (H9L17_13165).
(4) dTDP-4-dehydro-beta-L-rhamnose => dTDP-L-rhamnose. dTDP-L-rhamnose + NADP+ <=> dTDP-4-dehydro-beta-L-rhamnose + NADPH + H+ (R02777, EC 1.1.1.133). Catalysed by dTDP-4-dehydrorhamnose reductase: rfbD (H9L17_13170).

Modules complete in this genome:
dTDP-L-Rha biosynthesis, Glc-1P => dTDP-L-Rha (M00793)
